Transport, periplasmatic in Advenella mimigardefordensis DPN7 (part 2 of 2)
Subsystem of AGORA2 Advenella mimigardefordensis DPN7, a genome-scale metabolic model of Advenella mimigardefordensis DPN7, version 2.01. It holds 268 reactions.

reaction | equation | compartment | EC | gene rule | PMID
Hexadecanoate (n-C16:0) diffusion extracellular to periplasm | Hexadecanoate (n-C16:0) [extracellular space] ⇌ Hexadecanoate (n-C16:0) [periplasm] | several | - | - | -
Hexadecanoate transport via proton symport, periplasmatic | H+ [periplasm] + Hexadecanoate (n-C16:0) [periplasm] → H+ [cytosol] + Hexadecanoate (n-C16:0) [cytosol] | several | - | - | -
hexanesulfonate diffusion extracellular to periplasm | hexanesulfonate [extracellular space] ⇌ hexanesulfonate [periplasm] | several | - | - | -
hexanesulfonate transport via ABC system, periplasmatic | ATP [cytosol] + H2O [cytosol] + hexanesulfonate [periplasm] → ADP [cytosol] + H+ [cytosol] + hexanesulfonate [cytosol] + phosphate [cytosol] | several | - | - | -
Mercury (Hg+2) ABC transporter, periplasmatic | ATP [cytosol] + H2O [cytosol] + Hg2+ [cytosol] → ADP [cytosol] + H+ [cytosol] + Hg2+ [periplasm] + phosphate [cytosol] | several | - | - | -
Hg2+ diffusion extracellular to periplasm | Hg2+ [extracellular space] ⇌ Hg2+ [periplasm] | several | - | - | -
L-histidine diffusion extracellular to periplasm | L-histidine [extracellular space] ⇌ L-histidine [periplasm] | several | - | - | -
L-histidine transport via ABC system, periplasmatic | ATP [cytosol] + H2O [cytosol] + L-histidine [periplasm] → ADP [cytosol] + H+ [cytosol] + L-histidine [cytosol] + phosphate [cytosol] | several | 3.6.3.21 | - | -
Hypoxanthine diffusion extracellular to periplasm | Hypoxanthine [extracellular space] ⇌ Hypoxanthine [periplasm] | several | - | - | -
Hypoxanthine Transport, periplasmatic | Hypoxanthine [periplasm] ⇌ Hypoxanthine [cytosol] | several | - | - | -
proton diffusion extracellular to periplasm | H+ [extracellular space] ⇌ H+ [periplasm] | several | - | - | -
L-isoleucine diffusion extracellular to periplasm | L-isoleucine [extracellular space] ⇌ L-isoleucine [periplasm] | several | - | - | -
L-isoleucine transport via ABC system, periplasmatic | ATP [cytosol] + H2O [cytosol] + L-isoleucine [periplasm] → ADP [cytosol] + H+ [cytosol] + L-isoleucine [cytosol] + phosphate [cytosol] | several | - | - | -
Isethionic acid diffusion extracellular to periplasm | Isethionic acid [extracellular space] ⇌ Isethionic acid [periplasm] | several | - | - | -
isethionate transport via ABC system, periplasmatic | ATP [cytosol] + H2O [cytosol] + Isethionic acid [periplasm] → ADP [cytosol] + H+ [cytosol] + Isethionic acid [cytosol] + phosphate [cytosol] | several | - | - | -
D-lactate diffusion extracellular to periplasm | D-lactate [extracellular space] ⇌ D-lactate [periplasm] | several | - | - | -
D-Lactate Transport via Proton Symport, periplasmatic | H+ [periplasm] + D-lactate [periplasm] ⇌ H+ [cytosol] + D-lactate [cytosol] | several | - | - | -
L-lactate diffusion extracellular to periplasm | L-lactate [extracellular space] ⇌ L-lactate [periplasm] | several | - | - | -
L-Lactate Reversible Transport via Proton Symport, periplasmatic | H+ [periplasm] + L-lactate [periplasm] ⇌ H+ [cytosol] + L-lactate [cytosol] | several | - | - | -
L-cysteate(1-) diffusion extracellular to periplasm | L-cysteate(1-) [extracellular space] ⇌ L-cysteate(1-) [periplasm] | several | - | - | -
L-cysteate transport via ABC system, periplasmatic | L-cysteate(1-) [periplasm] + ATP [cytosol] + H2O [cytosol] → L-cysteate(1-) [cytosol] + ADP [cytosol] + H+ [cytosol] + phosphate [cytosol] | several | - | - | -
L-leucine diffusion extracellular to periplasm | L-leucine [extracellular space] ⇌ L-leucine [periplasm] | several | - | - | -
L-leucine transport via ABC system, periplasmatic | ATP [cytosol] + H2O [cytosol] + L-leucine [periplasm] → ADP [cytosol] + H+ [cytosol] + L-leucine [cytosol] + phosphate [cytosol] | several | - | - | -
L-lysine diffusion extracellular to periplasm | L-lysine [extracellular space] ⇌ L-lysine [periplasm] | several | - | - | -
L-lysine transport via ABC system, periplasmatic | ATP [cytosol] + H2O [cytosol] + L-lysine [periplasm] → ADP [cytosol] + H+ [cytosol] + L-lysine [cytosol] + phosphate [cytosol] | several | 3.6.3.21 | - | -
L-lysine transport out via proton antiport reversible, periplasmatic | H+ [periplasm] + L-lysine [cytosol] ⇌ H+ [cytosol] + L-lysine [periplasm] | several | - | - | -
Maltohexaose diffusion extracellular to periplasm | Maltohexaose [extracellular space] ⇌ Maltohexaose [periplasm] | several | - | - | -
maltohexaose transport via ABC system, periplasmatic | ATP [cytosol] + H2O [cytosol] + Maltohexaose [periplasm] → ADP [cytosol] + H+ [cytosol] + Maltohexaose [cytosol] + phosphate [cytosol] | several | - | - | -
maltotriose diffusion extracellular to periplasm | maltotriose [extracellular space] ⇌ maltotriose [periplasm] | several | - | - | -
Maltotriose transport via ABC system, periplasmatic | ATP [cytosol] + H2O [cytosol] + maltotriose [periplasm] → ADP [cytosol] + H+ [cytosol] + maltotriose [cytosol] + phosphate [cytosol] | several | 3.6.3 | - | -
Maltose diffusion extracellular to periplasm | Maltose [extracellular space] ⇌ Maltose [periplasm] | several | - | - | -
maltose transport via ABC system, periplasmatic | ATP [cytosol] + H2O [cytosol] + Maltose [periplasm] → ADP [cytosol] + H+ [cytosol] + Maltose [cytosol] + phosphate [cytosol] | several | 3.6.3.19 | - | -
maltose transport via PEP:Pyr PTS, periplasmatic | Maltose [periplasm] + Phosphoenolpyruvate [cytosol] → Maltose 6-phosphate [cytosol] + Pyruvate [cytosol] | several | - | - | -
(S)-malate(2-) diffusion extracellular to periplasm | L-malate [extracellular space] ⇌ L-malate [periplasm] | several | - | - | -
Malate transport via proton symport (2 H), periplasmatic | 2 H+ [periplasm] + L-malate [periplasm] → 2 H+ [cytosol] + L-malate [cytosol] | several | - | - | -
D-Mannose diffusion extracellular to periplasm | D-Mannose [extracellular space] ⇌ D-Mannose [periplasm] | several | - | - | -
D-mannose transport via PEP:Pyr PTS, periplasmatic | D-Mannose [periplasm] + Phosphoenolpyruvate [cytosol] → D-Mannose 6-phosphate [cytosol] + Pyruvate [cytosol] | several | - | - | -
L-methionyl-L-alanine diffusion extracellular to periplasm | L-methionyl-L-alanine [extracellular space] ⇌ L-methionyl-L-alanine [periplasm] | several | - | - | -
L-methionyl-L-alanine transport via ABC system, periplasmatic | ATP [cytosol] + H2O [cytosol] + L-methionyl-L-alanine [periplasm] → ADP [cytosol] + H+ [cytosol] + L-methionyl-L-alanine [cytosol] + phosphate [cytosol] | several | - | - | -
L-methionine-R-sulfoxide diffusion extracellular to periplasm | L-methionine-R-sulfoxide [extracellular space] ⇌ L-methionine-R-sulfoxide [periplasm] | several | - | - | -
L-methionine R-oxide transport via ABC system, periplasmatic | ATP [cytosol] + H2O [cytosol] + L-methionine-R-sulfoxide [periplasm] → ADP [cytosol] + H+ [cytosol] + L-methionine-R-sulfoxide [cytosol] + phosphate [cytosol] | several | - | - | -
L-Methionine Sulfoxide diffusion extracellular to periplasm | L-Methionine Sulfoxide [extracellular space] ⇌ L-Methionine Sulfoxide [periplasm] | several | - | - | -
L-methionine S-oxide transport via ABC system, periplasmatic | ATP [cytosol] + H2O [cytosol] + L-Methionine Sulfoxide [periplasm] → ADP [cytosol] + H+ [cytosol] + L-Methionine Sulfoxide [cytosol] + phosphate [cytosol] | several | - | - | -
D-Methionine diffusion extracellular to periplasm | D-Methionine [extracellular space] ⇌ D-Methionine [periplasm] | several | - | - | -
D-methionine transport via ABC system, periplasmatic | ATP [cytosol] + H2O [cytosol] + D-Methionine [periplasm] → ADP [cytosol] + H+ [cytosol] + D-Methionine [cytosol] + phosphate [cytosol] | several | - | - | -
L-methionine diffusion extracellular to periplasm | L-methionine [extracellular space] ⇌ L-methionine [periplasm] | several | - | - | -
L-methionine transport via ABC system, periplasmatic | ATP [cytosol] + H2O [cytosol] + L-methionine [periplasm] → ADP [cytosol] + H+ [cytosol] + L-methionine [cytosol] + phosphate [cytosol] | several | - | - | -
magnesium diffusion extracellular to periplasm | magnesium [extracellular space] ⇌ magnesium [periplasm] | several | - | - | -
magnesium transport via ABC system, periplasmatic | ATP [cytosol] + H2O [cytosol] + magnesium [periplasm] → ADP [cytosol] + H+ [cytosol] + magnesium [cytosol] + phosphate [cytosol] | several | - | - | -
magnesium transport in/out via permease (no H+), periplasmatic | magnesium [cytosol] ⇌ magnesium [periplasm] | several | - | - | -
Mn2+ diffusion extracellular to periplasm | Mn2+ [extracellular space] ⇌ Mn2+ [periplasm] | several | - | - | -
manganese transport in via proton symport, periplasmatic | H+ [periplasm] + Mn2+ [periplasm] → H+ [cytosol] + Mn2+ [cytosol] | several | - | - | -
D-Mannitol diffusion extracellular to periplasm | D-Mannitol [extracellular space] ⇌ D-Mannitol [periplasm] | several | - | - | -
mannitol transport via PEP:Pyr PTS, periplasmatic | D-Mannitol [periplasm] + Phosphoenolpyruvate [cytosol] → D-Mannitol 1-phosphate [cytosol] + Pyruvate [cytosol] | several | - | - | -
3-(n-Morpholino)Propanesulfonic Acid diffusion extracellular to periplasm | 3-(n-Morpholino)Propanesulfonic Acid [extracellular space] ⇌ 3-(n-Morpholino)Propanesulfonic Acid [periplasm] | several | - | - | -
MOPS transport via ABC system, periplasmatic | ATP [cytosol] + H2O [cytosol] + 3-(n-Morpholino)Propanesulfonic Acid [periplasm] → ADP [cytosol] + H+ [cytosol] + 3-(n-Morpholino)Propanesulfonic Acid [cytosol] + phosphate [cytosol] | several | - | - | -
Menaquinone 7 diffusion extracellular to periplasm | Menaquinone 7 [extracellular space] ⇌ Menaquinone 7 [periplasm] | several | - | - | -
Menaquinone secretion (menaquinone 7), periplasmatic | Menaquinone 7 [periplasm] → Menaquinone 7 [cytosol] | several | - | - | -
methanesulfonate diffusion extracellular to periplasm | methanesulfonate [extracellular space] ⇌ methanesulfonate [periplasm] | several | - | - | -
methanesulfonate transport via ABC system (periplasm), periplasmatic | ATP [cytosol] + H2O [cytosol] + methanesulfonate [periplasm] → ADP [cytosol] + H+ [cytosol] + methanesulfonate [cytosol] + phosphate [cytosol] | several | - | - | -
Sodium diffusion extracellular to periplasm | Sodium [extracellular space] ⇌ Sodium [periplasm] | several | - | - | -
Sodium Proton Antiporter (H:Na Is 1:1), periplasmatic | H+ [periplasm] + Sodium [cytosol] ⇌ H+ [cytosol] + Sodium [periplasm] | several | - | - | -
Transport of Ammonium ion, periplasmatic | Ammonium [periplasm] ⇌ Ammonium [cytosol] | several | - | - | -
Ammonium diffusion extracellular to periplasm | Ammonium [extracellular space] ⇌ Ammonium [periplasm] | several | - | - | -
Nitrite diffusion extracellular to periplasm | Nitrite [extracellular space] ⇌ Nitrite [periplasm] | several | - | - | -
nitrite transport in via proton symport, reversible, periplasmatic | H+ [periplasm] + Nitrite [periplasm] ⇌ H+ [cytosol] + Nitrite [cytosol] | several | - | - | -
Nitrate diffusion extracellular to periplasm | Nitrate [extracellular space] ⇌ Nitrate [periplasm] | several | - | - | -
nitrate transport via ABC system, periplasmatic | ATP [cytosol] + H2O [cytosol] + Nitrate [periplasm] → ADP [cytosol] + H+ [cytosol] + Nitrate [cytosol] + phosphate [cytosol] | several | 3.6.3.26 | - | -
nitrate transport in via proton symport, periplasmatic | H+ [periplasm] + Nitrate [periplasm] → H+ [cytosol] + Nitrate [cytosol] | several | - | - | -
O2 transport in via diffusion, periplasmatic | O2 [periplasm] → O2 [cytosol] | several | - | - | -
O2 diffusion extracellular to periplasm | O2 [extracellular space] ⇌ O2 [periplasm] | several | - | - | -
octadecanoate (n-C18:0) diffusion extracellular to periplasm | octadecanoate (n-C18:0) [extracellular space] ⇌ octadecanoate (n-C18:0) [periplasm] | several | - | - | -
Octadecanoate transport via proton symport, periplasmatic | H+ [periplasm] + octadecanoate (n-C18:0) [periplasm] → H+ [cytosol] + octadecanoate (n-C18:0) [cytosol] | several | - | - | -
Ornithine diffusion extracellular to periplasm | Ornithine [extracellular space] ⇌ Ornithine [periplasm] | several | - | - | -
ornithine transport via ABC system, periplasmatic | ATP [cytosol] + H2O [cytosol] + Ornithine [periplasm] → ADP [cytosol] + H+ [cytosol] + Ornithine [cytosol] + phosphate [cytosol] | several | 3.6.3.21 | - | -
Oxalate secretion by diffusion, periplasmatic | oxalate(2-) [cytosol] → oxalate(2-) [periplasm] | several | - | - | -
oxalate(2-) diffusion extracellular to periplasm | oxalate(2-) [extracellular space] ⇌ oxalate(2-) [periplasm] | several | - | - | -
Lead diffusion extracellular to periplasm | Lead [extracellular space] ⇌ Lead [periplasm] | several | - | - | -
Lead (Pb+2) ABC transporter, periplasmatic | ATP [cytosol] + H2O [cytosol] + Lead [cytosol] → ADP [cytosol] + H+ [cytosol] + Lead [periplasm] + phosphate [cytosol] | several | - | - | -
Protoheme diffusion extracellular to periplasm | Protoheme [extracellular space] ⇌ Protoheme [periplasm] | several | - | - | -
Heme transport via ABC system, periplasmatic | ATP [cytosol] + H2O [cytosol] + Protoheme [periplasm] → ADP [cytosol] + H+ [cytosol] + Protoheme [cytosol] + phosphate [cytosol] | several | - | - | -
L-phenylalanine diffusion extracellular to periplasm | L-phenylalanine [extracellular space] ⇌ L-phenylalanine [periplasm] | several | - | - | -
L-phenylalanine reversible transport via proton symport, periplasmatic | H+ [periplasm] + L-phenylalanine [periplasm] ⇌ H+ [cytosol] + L-phenylalanine [cytosol] | several | - | - | -
phosphate transport via ABC system, periplasmatic | ATP [cytosol] + H2O [cytosol] + phosphate [periplasm] → ADP [cytosol] + H+ [cytosol] + 2 phosphate [cytosol] | several | - | - | -
hydrogenphosphate diffusion extracellular to periplasm | phosphate [extracellular space] ⇌ phosphate [periplasm] | several | - | - | -
(R)-Pantothenate diffusion extracellular to periplasm | (R)-Pantothenate [extracellular space] ⇌ (R)-Pantothenate [periplasm] | several | - | - | -
Pantothenate sodium symporter, periplasmatic | Sodium [periplasm] + (R)-Pantothenate [periplasm] → Sodium [cytosol] + (R)-Pantothenate [cytosol] | several | - | - | -
L-proline diffusion extracellular to periplasm | L-proline [extracellular space] ⇌ L-proline [periplasm] | several | - | - | -
Transport of Proline via Pat4, periplasmatic | L-proline [periplasm] ⇌ L-proline [cytosol] | several | - | - | -
L-proline transport via ABC system, periplasmatic | ATP [cytosol] + H2O [cytosol] + L-proline [periplasm] → ADP [cytosol] + H+ [cytosol] + phosphate [cytosol] + L-proline [cytosol] | several | - | - | -
L proline transport in via proton symport, periplasmatic | H+ [periplasm] + L-proline [periplasm] → H+ [cytosol] + L-proline [cytosol] | several | - | - | -
Na+/Proline-L Symporter, periplasmatic | Sodium [periplasm] + L-proline [periplasm] → Sodium [cytosol] + L-proline [cytosol] | several | - | - | -
Putrescine diffusion extracellular to periplasm | Putrescine [extracellular space] ⇌ Putrescine [periplasm] | several | - | - | -
Putrescine-ABC transport, periplasmatic | ATP [cytosol] + H2O [cytosol] + Putrescine [periplasm] → ADP [cytosol] + H+ [cytosol] + phosphate [cytosol] + Putrescine [cytosol] | several | 3.6.3.31 | - | -
D-ribose diffusion extracellular to periplasm | D-ribose [extracellular space] ⇌ D-ribose [periplasm] | several | - | - | -
D-ribose transport via ABC system, periplasmatic | ATP [cytosol] + H2O [cytosol] + D-ribose [periplasm] → ADP [cytosol] + H+ [cytosol] + phosphate [cytosol] + D-ribose [cytosol] | several | 3.6.3.17 | - | -
D-ribose transport out via ABC system, periplasmatic | ATP [cytosol] + H2O [cytosol] + D-ribose [cytosol] → ADP [cytosol] + H+ [cytosol] + phosphate [cytosol] + D-ribose [periplasm] | several | - | - | -
Salicin diffusion extracellular to periplasm | Salicin [extracellular space] ⇌ Salicin [periplasm] | several | - | - | -
salicin transport via PEP:Pyr PTS, periplasmatic | Phosphoenolpyruvate [cytosol] + Salicin [periplasm] → Pyruvate [cytosol] + Salicin 6-phosphate [cytosol] | several | - | - | -
D-glucitol diffusion extracellular to periplasm | D-glucitol [extracellular space] ⇌ D-glucitol [periplasm] | several | - | - | -
D sorbitol transport via PEPPyr PTS, periplasmatic | Phosphoenolpyruvate [cytosol] + D-glucitol [periplasm] → Pyruvate [cytosol] + D-Sorbitol 6-phosphate [cytosol] | several | - | - | -
L-serine diffusion extracellular to periplasm | L-serine [extracellular space] ⇌ L-serine [periplasm] | several | - | - | -
L-serine reversible transport via proton symport, periplasmatic | H+ [periplasm] + L-serine [periplasm] ⇌ H+ [cytosol] + L-serine [cytosol] | several | - | - | -
Siroheme diffusion extracellular to periplasm | Siroheme [extracellular space] ⇌ Siroheme [periplasm] | several | - | - | -
Siroheme transport via ABC system, periplasmatic | ATP [cytosol] + H2O [cytosol] + Siroheme [periplasm] → ADP [cytosol] + H+ [cytosol] + phosphate [cytosol] + Siroheme [cytosol] | several | - | - | -
sulfate diffusion extracellular to periplasm | sulfate [extracellular space] ⇌ sulfate [periplasm] | several | - | - | -
sulfate transport in via proton symport, periplasmatic | H+ [periplasm] + sulfate [periplasm] ⇌ H+ [cytosol] + sulfate [cytosol] | several | - | - | -
sulfate transport via ABC system, periplasmatic | ATP [cytosol] + H2O [cytosol] + sulfate [periplasm] → ADP [cytosol] + H+ [cytosol] + phosphate [cytosol] + sulfate [cytosol] | several | 3.6.3.25 | - | -
Spermidine diffusion extracellular to periplasm | Spermidine [extracellular space] ⇌ Spermidine [periplasm] | several | - | - | -
spermidine transport via ABC system, periplasmatic | ATP [cytosol] + H2O [cytosol] + Spermidine [periplasm] → ADP [cytosol] + H+ [cytosol] + phosphate [cytosol] + Spermidine [cytosol] | several | 3.6.3.31 | - | -
Succinate diffusion extracellular to periplasm | Succinate [extracellular space] ⇌ Succinate [periplasm] | several | - | - | -
succinate transport via proton symport (2 H), periplasmatic | 2 H+ [periplasm] + Succinate [periplasm] → 2 H+ [cytosol] + Succinate [cytosol] | several | - | - | -
succinate transport via proton symport, periplasmatic | H+ [periplasm] + Succinate [periplasm] ⇌ H+ [cytosol] + Succinate [cytosol] | several | - | - | -
Sucrose diffusion extracellular to periplasm | Sucrose [extracellular space] ⇌ Sucrose [periplasm] | several | - | - | -
sucrose transport via PEP:Pyr PTS, periplasmatic | Phosphoenolpyruvate [cytosol] + Sucrose [periplasm] → Pyruvate [cytosol] + Sucrose 6-phosphate [cytosol] | several | - | - | -
sulfoacetate diffusion extracellular to periplasm | sulfoacetate [extracellular space] ⇌ sulfoacetate [periplasm] | several | - | - | -
sulfoacetate transport via ABC system, periplasmatic | ATP [cytosol] + H2O [cytosol] + sulfoacetate [periplasm] → ADP [cytosol] + H+ [cytosol] + phosphate [cytosol] + sulfoacetate [cytosol] | several | - | - | -
Taurine diffusion extracellular to periplasm | Taurine [extracellular space] ⇌ Taurine [periplasm] | several | - | - | -
taurine transport via ABC system, periplasmatic | ATP [cytosol] + H2O [cytosol] + Taurine [periplasm] → ADP [cytosol] + H+ [cytosol] + phosphate [cytosol] + Taurine [cytosol] | several | 3.6.3.36 | - | -
Thiamin monophosphate diffusion extracellular to periplasm | Thiamin monophosphate [extracellular space] ⇌ Thiamin monophosphate [periplasm] | several | - | - | -
Thiamin monophosphate transport in via proton symport, irreversible, periplasmatic | H+ [periplasm] + Thiamin monophosphate [periplasm] ⇌ H+ [cytosol] + Thiamin monophosphate [cytosol] | several | - | - | -
Trehalose diffusion extracellular to periplasm | Trehalose [extracellular space] ⇌ Trehalose [periplasm] | several | - | - | -
trehalose transport via PEP:Pyr PTS, periplasmatic | Phosphoenolpyruvate [cytosol] + Trehalose [periplasm] → Pyruvate [cytosol] + alpha,alpha-Trehalose 6-phosphate [cytosol] | several | 2.7.1.69 | - | -
thiosulfate(2-) diffusion extracellular to periplasm | thiosulfate(2-) [extracellular space] ⇌ thiosulfate(2-) [periplasm] | several | - | - | -
thiosulfate transport via ABC system, periplasmatic | ATP [cytosol] + H2O [cytosol] + thiosulfate(2-) [periplasm] → ADP [cytosol] + H+ [cytosol] + phosphate [cytosol] + thiosulfate(2-) [cytosol] | several | 3.6.3.25 | - | -
tetradecanoate (n-C14:0) diffusion extracellular to periplasm | tetradecanoate (n-C14:0) [extracellular space] ⇌ tetradecanoate (n-C14:0) [periplasm] | several | - | - | -
Tetradecanoate transport via proton symport, periplasmatic | H+ [periplasm] + tetradecanoate (n-C14:0) [periplasm] → H+ [cytosol] + tetradecanoate (n-C14:0) [cytosol] | several | - | - | -
L-tyrosine diffusion extracellular to periplasm | L-tyrosine [extracellular space] ⇌ L-tyrosine [periplasm] | several | - | - | -
L-tyrosine reversible transport via proton symport, periplasmatic | H+ [periplasm] + L-tyrosine [periplasm] ⇌ H+ [cytosol] + L-tyrosine [cytosol] | several | - | - | -
uracil diffusion extracellular to periplasm | uracil [extracellular space] ⇌ uracil [periplasm] | several | - | - | -
uracil transport in via proton symport reversible, periplasmatic | H+ [periplasm] + uracil [periplasm] ⇌ H+ [cytosol] + uracil [cytosol] | several | - | - | -
L-valine diffusion extracellular to periplasm | L-valine [extracellular space] ⇌ L-valine [periplasm] | several | - | - | -
L-valine transport via ABC system, periplasmatic | ATP [cytosol] + H2O [cytosol] + L-valine [periplasm] → ADP [cytosol] + H+ [cytosol] + phosphate [cytosol] + L-valine [cytosol] | several | - | - | -
aldehydo-D-xylose diffusion extracellular to periplasm | aldehydo-D-xylose [extracellular space] ⇌ aldehydo-D-xylose [periplasm] | several | - | - | -
D-xylose transport via ABC system, periplasmatic | ATP [cytosol] + H2O [cytosol] + aldehydo-D-xylose [periplasm] → ADP [cytosol] + H+ [cytosol] + phosphate [cytosol] + aldehydo-D-xylose [cytosol] | several | - | - | -